XMP biosynthesis via salvage pathway in Halomonas campaniensis

Class: Purine metabolism. Proteins placed by automatic annotation (unreviewed entries).

Sub-pathway: XMP from xanthine
Step 1 of 1: xanthine phosphoribosyltransferase (EC 2.4.2.22); hypoxanthine phosphoribosyltransferase (EC 2.4.2.8). Genes: gpt (JI62_09855, A0A246S0V1), gpt (BDK63_001941, A0A7W5K342)
  XMP + diphosphate = xanthine + 5-phospho-alpha-D-ribose 1-diphosphate [RHEA:10800]
  IMP + diphosphate = hypoxanthine + 5-phospho-alpha-D-ribose 1-diphosphate [RHEA:17973]
  GMP + diphosphate = guanine + 5-phospho-alpha-D-ribose 1-diphosphate [RHEA:25424]
